# RNA processing > pre-mRNA splicing > spliceosome-associated non-snRNP factor activities > splicing factor (SLU7)

Organism: Setaria italica
Source: MapMan bin assignment (PLAZA 5.0)

Genes assigned to this bin (2):
- Seita.4G238900
- Seita.6G077800

Identifier: 16.2.6.9
Parent bin: RNA processing > pre-mRNA splicing > spliceosome-associated non-snRNP factor activities
